Clusters of the STRING functional association network
Organism: Bos taurus
Each line gives the genes, then the name.

SNAPC4, SNAPC5, SNAPC1, SNAPC2, SNAPC3 -> snRNA-activating protein complex, and snRNA transcription
ATXN7L1, SUPT7L, DRAP1, ENY2, DR1, USP22, MBIP, TADA1, ATXN7, SUPT20H, AMIGO1, YEATS2, TADA2A, BTAF1, SGF29, KAT14, ATXN7L3, ATXN7L1-2, E1BNS4_BOVIN, LOC505479, ZZZ3, TADA3, LOC101906360, USP27X, TAF5L, KAT2A, G3MYD1_BOVIN, TADA2B, ENSBTAP00000060487, TAF6L, CCDC30-2, C15H11orf88, ENSBTAP00000070438, ATXN7L2, KAT2B, SUPT3H -> SAGA-type complex, and SCA7 domain
ATXN7L1, SUPT7L, ENY2, USP22, MBIP, TADA1, ATXN7, SUPT20H, YEATS2, TADA2A, SGF29, KAT14, ATXN7L3, ATXN7L1-2, E1BNS4_BOVIN, ZZZ3, TADA3, LOC101906360, USP27X, TAF5L, KAT2A, G3MYD1_BOVIN, TADA2B, TAF6L, CCDC30-2, ENSBTAP00000070438, KAT2B, SUPT3H -> SAGA-type complex
SUPT7L, ENY2, USP22, TADA1, ATXN7, SUPT20H, TADA2A, SGF29, ATXN7L3, E1BNS4_BOVIN, TADA3, LOC101906360, USP27X, TAF5L, KAT2A, G3MYD1_BOVIN, TADA2B, TAF6L, CCDC30-2, ENSBTAP00000070438, KAT2B, SUPT3H -> SAGA complex, and Transcriptional adaptor 2
SUPT7L, ENY2, USP22, TADA1, ATXN7, SUPT20H, TADA2A, SGF29, ATXN7L3, TADA3, LOC101906360, TAF5L, KAT2A, TADA2B, TAF6L, KAT2B, SUPT3H -> SAGA complex, and Transcriptional adaptor 2
ENY2, USP22, ATXN7, TADA2A, SGF29, ATXN7L3, TADA3, KAT2A, TADA2B, KAT2B, SUPT3H -> Monoubiquitinated histone deubiquitination, and Transcriptional adaptor 2
ENY2, USP22, ATXN7, ATXN7L3, KAT2A, TADA2B -> Mixed, incl. DUBm complex, and PCAF, N-terminal
TADA2A, SGF29, TADA3, KAT2B, SUPT3H -> ATAC complex
DRAP1, DR1, BTAF1, ENSBTAP00000060487, C15H11orf88 -> Negative cofactor 2 complex, and TATA-binding protein-associated factor Mot1
MMS22L, CDK13, CDK12, RTF1, TCEA1, C23H6orf15, CDK9, CCNT1, HEXIM1, ELL2, NELFE, TONSL, AFF4, TBC1D2B, AFF3, MLLT3, ZC3H8, CDC73, MEPCE, G3X796_BOVIN, ELL3, NELFA, ICE1, NELFCD, EAF1, SUPT16H, PAF1, IWS1, NELFB, EEPD1, CTR9, ELOA, E1BJ20_BOVIN, E1BF97_BOVIN, ELOF1, G3MXN8_BOVIN, CCNK, ELL, ENSBTAP00000057751, EAF2, BICC1, LEO1, ZNF454, CTDP1, MLLT1, SUPT6H, LARP7, ENSBTAP00000063090, ENSBTAP00000064767, ENSBTAP00000065609, SUPT4H1, CCNT2, ENSBTAP00000067994, AFF1, KHDC3L, ICE2, SSRP1, ENSBTAP00000071270, SUPT5H, HEXIM2 -> Transcription elongation factor complex, and 7SK snRNA binding
MMS22L, CDK13, CDK12, RTF1, TCEA1, C23H6orf15, CDK9, CCNT1, ELL2, NELFE, TONSL, AFF4, AFF3, MLLT3, ZC3H8, CDC73, G3X796_BOVIN, ELL3, NELFA, ICE1, NELFCD, EAF1, SUPT16H, PAF1, IWS1, NELFB, EEPD1, CTR9, ELOA, E1BJ20_BOVIN, E1BF97_BOVIN, ELOF1, G3MXN8_BOVIN, CCNK, ELL, ENSBTAP00000057751, EAF2, BICC1, LEO1, ZNF454, CTDP1, MLLT1, SUPT6H, ENSBTAP00000063090, ENSBTAP00000065609, SUPT4H1, CCNT2, ENSBTAP00000067994, AFF1, KHDC3L, ICE2, SSRP1, ENSBTAP00000071270, SUPT5H -> Transcription elongation factor complex
CDK13, CDK12, RTF1, TCEA1, C23H6orf15, CDK9, CCNT1, ELL2, NELFE, AFF4, MLLT3, ZC3H8, CDC73, G3X796_BOVIN, ELL3, NELFA, ICE1, NELFCD, EAF1, SUPT16H, PAF1, IWS1, NELFB, EEPD1, CTR9, ELOA, E1BJ20_BOVIN, E1BF97_BOVIN, ELOF1, G3MXN8_BOVIN, CCNK, ELL, ENSBTAP00000057751, EAF2, LEO1, CTDP1, MLLT1, SUPT6H, ENSBTAP00000063090, ENSBTAP00000065609, SUPT4H1, CCNT2, ENSBTAP00000067994, AFF1, KHDC3L, ICE2, SSRP1, ENSBTAP00000071270, SUPT5H -> Transcription elongation factor complex
CDK13, CDK12, RTF1, TCEA1, C23H6orf15, CDK9, CCNT1, ELL2, NELFE, AFF4, MLLT3, CDC73, G3X796_BOVIN, ELL3, NELFA, NELFCD, EAF1, SUPT16H, PAF1, IWS1, NELFB, EEPD1, CTR9, ELOF1, CCNK, ELL, ENSBTAP00000057751, EAF2, LEO1, CTDP1, MLLT1, SUPT6H, SUPT4H1, CCNT2, ENSBTAP00000067994, AFF1, KHDC3L, SSRP1, SUPT5H -> Transcription elongation factor complex
CDK13, CDK12, TCEA1, CDK9, CCNT1, ELL2, NELFE, AFF4, MLLT3, G3X796_BOVIN, ELL3, NELFA, NELFCD, EAF1, IWS1, NELFB, CCNK, ELL, EAF2, CTDP1, MLLT1, SUPT6H, CCNT2, ENSBTAP00000067994, AFF1 -> Formation of RNA Pol II elongation complex, and RNA polymerase II elongation factor ELL
CDK13, CDK12, CDK9, CCNT1, ELL2, NELFE, AFF4, G3X796_BOVIN, ELL3, NELFA, NELFCD, NELFB, CCNK, CCNT2, ENSBTAP00000067994, AFF1 -> cyclin/CDK positive transcription elongation factor complex, and NELF complex
CDK13, CDK12, CDK9, CCNT1, ELL2, AFF4, G3X796_BOVIN, ELL3, CCNK, CCNT2, AFF1 -> cyclin/CDK positive transcription elongation factor complex, and RNA polymerase II elongation factor ELL
CDK9, CCNT1, ELL2, AFF4, CCNT2, AFF1 -> P-TEFb complex, and AF4/FMR2 family
NELFE, NELFA, NELFCD, NELFB, ENSBTAP00000067994 -> NELF complex
MLLT3, EAF1, ELL, EAF2, MLLT1 -> EAF family, and AF-9, ANC1 homology domain
RTF1, CDC73, SUPT16H, PAF1, CTR9, ELOF1, LEO1, SUPT4H1, SSRP1, SUPT5H -> Cdc73/Paf1 complex, and DSIF complex
RTF1, CDC73, PAF1, CTR9, LEO1 -> Cdc73/Paf1 complex
E1BJ20_BOVIN, E1BF97_BOVIN, G3MXN8_BOVIN, ENSBTAP00000063090, ENSBTAP00000065609 -> Elongin complex
HEXIM1, TBC1D2B, MEPCE, LARP7, HEXIM2 -> 7SK snRNP, and HEXIM
CTCFL, PIANP, PODXL2, TMEM179, TPST2, TCEA3 -> Mixed, incl. AJAP1/PANP, C-terminal, and Peptidyl-tyrosine sulfation
G3X693_BOVIN, E1BMK2_BOVIN, HMGB2, F1MF42_BOVIN, ZDHHC17, RAX, RAG2, E1BIU3_BOVIN, RAG1, E1BIF8_BOVIN, ZBTB34, F1N1P2_BOVIN, SERPINB1, ENSBTAP00000059210, ENSBTAP00000061736, LOC112445456, ENSBTAP00000073593 -> Mixed, incl. HMG box A DNA-binding domain, conserved site, and DNA recombinase complex
E1BMK2_BOVIN, HMGB2, F1MF42_BOVIN, RAG2, RAG1, SERPINB1 -> DNA recombinase complex, and HMG box A DNA-binding domain, conserved site
ZDHHC17, RAX, E1BIU3_BOVIN, ZBTB34, F1N1P2_BOVIN -> Retinal homeobox protein RAX/RAX2, and HMG box A DNA-binding domain, conserved site
KIFC1, AURKB, DLGAP5, MKI67, MIS18BP1, CDCA2, CEP55, CCNB2, ASPM, KIF18B, KIF20A, ESPL1, CENPE, KIF11, CDC20, KIF23, NUSAP1, PTTG1, RACGAP1, SPAG5, BIRC5, CDCA8, PLK1, KIF2C, CCNB1, PBK, MELK, KIF14, KIF20B, CENPF, CCNF, ARHGAP11A, HJURP, AURKA, KIF18A, ANLN, SHCBP1, TTK, PCLAF, KIF15, TOP2A, ECT2, TROAP, KIF4A, PRC1, CENPA, CKAP2, INCENP, CDCA3, TPX2, HMMR, NEK2, KIF22 -> Mixed, incl. Mitotic sister chromatid segregation, and Gastric cancer network 1
AURKB, DLGAP5, MKI67, MIS18BP1, CDCA2, CEP55, CCNB2, ASPM, KIF20A, ESPL1, CENPE, KIF11, CDC20, KIF23, NUSAP1, PTTG1, RACGAP1, SPAG5, BIRC5, CDCA8, PLK1, KIF2C, CCNB1, PBK, MELK, KIF14, KIF20B, CENPF, ARHGAP11A, HJURP, AURKA, KIF18A, ANLN, TTK, PCLAF, KIF15, TOP2A, ECT2, KIF4A, PRC1, CENPA, CKAP2, INCENP, CDCA3, TPX2, HMMR, NEK2, KIF22 -> Mixed, incl. Mitotic sister chromatid segregation, and Gastric cancer network 1
AURKB, DLGAP5, MKI67, MIS18BP1, CDCA2, CEP55, CCNB2, ASPM, KIF20A, ESPL1, CENPE, KIF11, CDC20, NUSAP1, PTTG1, SPAG5, BIRC5, CDCA8, PLK1, KIF2C, CCNB1, PBK, MELK, CENPF, ARHGAP11A, HJURP, AURKA, TTK, KIF15, TOP2A, KIF4A, CENPA, CKAP2, INCENP, CDCA3, TPX2, HMMR, NEK2, KIF22 -> Mixed, incl. Chromosome passenger complex, and Kinesin motor domain
AURKB, DLGAP5, MKI67, MIS18BP1, CEP55, CCNB2, ASPM, KIF20A, ESPL1, CENPE, KIF11, CDC20, NUSAP1, PTTG1, SPAG5, BIRC5, CDCA8, PLK1, KIF2C, CCNB1, PBK, MELK, CENPF, ARHGAP11A, HJURP, AURKA, TTK, KIF15, TOP2A, CENPA, CKAP2, INCENP, TPX2, NEK2 -> Mixed, incl. Chromosome passenger complex, and Phosphorylation of Emi1
DLGAP5, MKI67, MIS18BP1, CEP55, ASPM, KIF20A, CENPE, KIF11, NUSAP1, SPAG5, KIF2C, PBK, MELK, CENPF, ARHGAP11A, HJURP, TTK, KIF15, TOP2A, CENPA, CKAP2, NEK2 -> Mostly uncharacterized, incl. Kinesin-like protein KIF11-like, and Kinetochore binding
DLGAP5, MKI67, CEP55, ASPM, KIF20A, CENPE, KIF11, NUSAP1, SPAG5, KIF2C, PBK, MELK, CENPF, TTK, KIF15, TOP2A, NEK2 -> Mixed, incl. Kinesin-like protein KIF11-like, and Kinetochore binding
DLGAP5, CEP55, ASPM, KIF20A, CENPE, KIF11, NUSAP1, CENPF, TTK, KIF15, TOP2A -> Mixed, incl. Kinesin-like protein KIF11-like, and Kinetochore binding
ASPM, CENPE, KIF11, NUSAP1, CENPF, TOP2A -> Mixed, incl. DNA topoisomerase, type IIA, and Abnormal spindle-like microcephaly-assocd, ASPM-SPD-2-Hydin
AURKB, CCNB2, ESPL1, CDC20, PTTG1, BIRC5, CDCA8, PLK1, CCNB1, AURKA, INCENP, TPX2 -> Chromosome passenger complex, and Phosphorylation of Emi1
CCNB2, ESPL1, CDC20, PTTG1, PLK1, CCNB1 -> Phosphorylation of Emi1, and Securin sister-chromatid separation inhibitor
KIF23, RACGAP1, KIF20B, ANLN, ECT2 -> Centralspindlin complex, and Septin ring organization
SEC61A1, E1BLQ8_BOVIN, SEC61G, SEC61A2, E1BE42_BOVIN, E1B785_BOVIN, G3MYE2_BOVIN, ENSBTAP00000058202, SEC61B, ENSBTAP00000070423 -> Mixed, incl. Translocon complex, and Ribosomal protein L37e
SMC4, SMC2, NCAPH, NCAPD2, NCAPG -> Positive regulation of chromosome condensation
